Myo-inositol degradation into D-glucuronate in Phaseolus vulgaris

Class: Polyol metabolism. Proteins placed by automatic annotation (unreviewed entries).

Sub-pathway: D-glucuronate from myo-inositol
Step 1 of 1: inositol oxygenase (EC 1.13.99.1). Genes: PHAVU_010G143500g (V7ATS1), PHAVU_002G1889000g (V7CL04), PHAVU_002G189100g (V7CL60), PHAVU_002G306500g (V7CPY0), PHAVU_002G306200g (V7CQ78), PHAVU_002G306300g (V7CSL3), PHAVU_002G306400g (V7CTP0)
  myo-inositol + O2 = D-glucuronate + H2O + H(+) [RHEA:23696]

Not placed at a step:
Other members. Genes: PHAVU_002G189000g (V7CNC6)
